One subsystem of Gut microbiome atlas model msp_0122, a genome-scale metabolic model of unclassified Bacteroides (metagenomic species pangenome msp_0122): 24 reactions.
The model file names no subsystems; reactions are grouped by the subsystem or pathway that their identifiers have in BiGG, VMH, KEGG or MetaCyc, so a group may be only a fragment of its pathway.

1. Succinyl-CoA:glycine C-succinyl-transferase(decarboxylating), EC 2.3.1.29, 2.3.1.37
   CoA + L-2-Amino-acetoacetate -> Acetyl-CoA + Glycine  (cytosol)

2. Glycine:2-oxoglutarate aminotransferase, EC 2.6.1.4
   2-Oxoglutarate + Glycine <-> L-Glutamate + Glyoxalate  (cytosol)

3. L-2,4-diaminobutyrate:2-oxoglutarate 4-aminotransferase, EC 2.6.1.76
   L-Glutamate + L-Aspartate4-semialdehyde <-> 2-Oxoglutarate + L-2,4-Diaminobutyrate  (cytosol)

4. L-2,4-diaminobutanoate carboxy-lyase, EC 4.1.1.86
   H+ + L-2,4-Diaminobutyrate -> CO2 + 1,3-Propanediamine  (cytosol)

5. L-Serine:glyoxylate aminotransferase, EC 2.6.1.45
   Glyoxalate + L-Serine <-> Glycine + Hydroxypyruvate  (cytosol)

6. L-Threonine acetaldehyde-lyase, EC 4.1.2.5
   Glycine + Acetaldehyde -> L-Threonine  (cytosol)

7. L-threonine ammonia-lyase, EC 4.3.1.19
   L-Threonine -> NH3 + 2-Oxobutyrate  (cytosol)

8. 5,10-Methylenetetrahydrofolate:glycine hydroxymethyltransferase, EC 2.1.2.1
   H2O + Glycine + 5-10-Methylenetetrahydrofolate <-> L-Serine + Tetrahydrofolate  (cytosol)

9. L-serine ammonia-lyase, EC 4.2.1.13, 4.3.1.15, 4.3.1.17, 4.3.1.19
   L-Serine -> NH3 + Pyruvate  (cytosol)

10. L-Serine:pyruvate aminotransferase, EC 2.6.1.51
   Pyruvate + L-Serine <-> L-Alanine + Hydroxypyruvate  (cytosol)

11. L-Serine hydro-lyase (adding indoleglycerol-phosphate), EC 4.2.1.20
   L-Serine + Indoleglycerol phosphate -> H2O + L-Tryptophan + Glyceraldehyde3-phosphate  (cytosol)

12. CDPdiacylglycerol:L-serine 3-O-phosphatidyltransferase, EC 2.7.8.8
   L-Serine + CDP-diacylglycerol -> CMP + H+ + ps_BS  (cytosol)

13. S-aminomethyldihydrolipoylprotein:(6S)-tetrahydrofolate, EC 2.1.2.10
   Tetrahydrofolate + S-Aminomethyldihydrolipoylprotein <-> NH3 + 5-10-Methylenetetrahydrofolate + Dihydrolipolprotein  (cytosol)

14. dihydrolipoylprotein:NAD+ oxidoreductase, EC 1.8.1.4
   NAD + Dihydrolipolprotein <-> NADH + H+ + Lipoylprotein  (cytosol)

15. glycine:lipoylprotein oxidoreductase (decarboxylating and, EC 1.4.4.2
   Glycine + H+ + Lipoylprotein -> CO2 + S-Aminomethyldihydrolipoylprotein  (cytosol)

16. ATP:L-aspartate 4-phosphotransferase, EC 2.7.2.4
   ATP + L-Aspartate + H+ <-> ADP + 4-Phospho-L-aspartate  (cytosol)

17. L-Aspartate-4-semialdehyde:NADP+ oxidoreductase (phosphorylating), EC 1.2.1.11
   NADP + Phosphate + L-Aspartate4-semialdehyde <-> NADPH + 4-Phospho-L-aspartate  (cytosol)

18. L-O-Phosphoserine phosphohydrolase, EC 3.1.3.3
   H2O + phosphoserine -> Phosphate + L-Serine + H+  (cytosol)

19. L-Threonine:NAD+ oxidoreductase, EC 1.1.1.103
   NADH + H+ + L-2-Amino-acetoacetate -> NAD + L-Threonine  (cytosol)

20. O-Phospho-L-homoserine phospho-lyase (adding water), EC 4.2.3.1, 4.2.99.2
   H2O + O-Phospho-L-homoserine -> Phosphate + H+ + L-Threonine  (cytosol)

21. 3-Phospho-D-glycerate:NAD+ 2-oxidoreductase, EC 1.1.1.95
   NADH + H+ + 3-Phosphonooxypyruvate -> NAD + 3-Phosphoglycerate  (cytosol)

22. L-Homoserine:NAD+ oxidoreductase, EC 1.1.1.3
   NADH + H+ + L-Aspartate4-semialdehyde -> NAD + L-Homoserine  (cytosol)

23. L-Homoserine:NADP+ oxidoreductase, EC 1.1.1.3
   NADPH + H+ + L-Aspartate4-semialdehyde -> NADP + L-Homoserine  (cytosol)

24. L-Allothreonine acetaldehyde-lyase, EC 4.1.2.5
   L-Allothreonine -> Glycine + Acetaldehyde  (cytosol)

Subsystem: Glycine, serine and threonine metabolism